One subsystem of EMBL GEMs Paenibacillus naphthalenovorans 32O Y, a genome-scale metabolic model of Paenibacillus naphthalenovorans 32O Y: 83 reactions and 2 genes.
The model file names no subsystems; reactions are grouped by the subsystem or pathway that their identifiers have in BiGG, VMH, KEGG or MetaCyc, so a group may be only a fragment of its pathway.

reaction | equation | compartment | EC | gene rule | PMID
23cAMP transport via diffusion (extracellular to periplasm) | 2',3'-Cyclic AMP [extracellular space] ⇌ 2',3'-Cyclic AMP [periplasm] | several | - | - | -
23cCMP transport via diffusion (extracellular to periplasm) | 2',3'-Cyclic CMP [extracellular space] ⇌ 2',3'-Cyclic CMP [periplasm] | several | - | - | -
23cGMP transport via diffusion (extracellular to periplasm) | 2',3'-Cyclic GMP [extracellular space] ⇌ 2',3'-Cyclic GMP [periplasm] | several | - | - | -
23cUMP transport via diffusion (extracellular to periplasm) | 2',3'-Cyclic UMP [extracellular space] ⇌ 2',3'-Cyclic UMP [periplasm] | several | - | - | -
N-Acetyl-D-glucosamine transport via diffusion (extracellular to periplasm) | N-Acetyl-D-glucosamine [extracellular space] ⇌ N-Acetyl-D-glucosamine [periplasm] | several | - | - | -
Acetate transport via diffusion (extracellular to periplasm) | Acetate [extracellular space] ⇌ Acetate [periplasm] | several | - | WP_062406717.1 | -
Adenine transport via diffusion (extracellular to periplasm) | Adenine [extracellular space] ⇌ Adenine [periplasm] | several | - | - | -
Alpha-ketoglutarate transport via diffusion (extracellular to periplasm) | 2-Oxoglutarate [extracellular space] ⇌ 2-Oxoglutarate [periplasm] | several | - | - | -
L-arginine transport via diffusion (extracellular to periplasm) | L-Arginine [extracellular space] ⇌ L-Arginine [periplasm] | several | - | - | -
Arsenite transport via diffusion (extracellular to periplasm) | Arsenite [extracellular space] ⇌ Arsenite [periplasm] | several | - | - | -
L-aspartate transport via diffusion (extracellular to periplasm) | L-Aspartate [extracellular space] ⇌ L-Aspartate [periplasm] | several | - | - | -
Butanesulfonate transport via diffusion (extracellular to periplasm) | Butanesulfonate [extracellular space] ⇌ Butanesulfonate [periplasm] | several | - | WP_062406717.1 | -
Butyrate transport via diffusion (extracellular to periplasm) | Butyrate (n-C4:0) [extracellular space] ⇌ Butyrate (n-C4:0) [periplasm] | several | - | WP_062406717.1 | -
Calcium (Ca+2) transport via diffusion (extracellular to periplasm) | Calcium [extracellular space] ⇌ Calcium [periplasm] | several | 3.6.3.8 | WP_062406717.1 | -
Cadmium (Cd+2) transport via diffusion (extracellular to periplasm) | Cadmium [extracellular space] ⇌ Cadmium [periplasm] | several | - | WP_062406717.1 | -
Chloride (Cl-1) transport via diffusion (extracellular to periplasm) | Chloride [extracellular space] ⇌ Chloride [periplasm] | several | - | WP_062406717.1 | -
CO2 transport via diffusion (extracellular to periplasm) | CO2 [extracellular space] ⇌ CO2 [periplasm] | several | - | WP_062406717.1 | -
Cobalt (Co+2) transport via diffusion (extracellular to periplasm) | Co2+ [extracellular space] ⇌ Co2+ [periplasm] | several | - | WP_062406717.1 | -
L-carnitine transport via diffusion (extracellular to periplasm) | L-Carnitine [extracellular space] ⇌ L-Carnitine [periplasm] | several | - | - | -
Copper (Cu+2) transport via diffusion (extracellular to periplasm) | Cu2+ [extracellular space] ⇌ Cu2+ [periplasm] | several | - | WP_062406717.1 | -
Cytidine transport via diffusion (extracellular to periplasm) | Cytidine [extracellular space] ⇌ Cytidine [periplasm] | several | - | - | -
D-Alanine transport via diffusion (extracellular to periplasm) | D-Alanine [extracellular space] ⇌ D-Alanine [periplasm] | several | - | - | -
D-arabinose transport via diffusion (extracellular to periplasm) | D Arabinose [extracellular space] ⇌ D Arabinose [periplasm] | several | - | WP_062408358.1 | -
Decanoate transport via diffusion (extracellular to periplasm) | Decanoate (n-C10:0) [extracellular space] ⇌ Decanoate (n-C10:0) [periplasm] | several | - | - | -
D-lactate transport via diffusion (extracellular to periplasm) | D-Lactate [extracellular space] ⇌ D-Lactate [periplasm] | several | - | - | -
Ethanesulfonate transport via diffusion (extracellular to periplasm) | Ethanesulfonate [extracellular space] ⇌ Ethanesulfonate [periplasm] | several | - | WP_062406717.1 | -
Ethanol transport via diffusion (extracellular to periplasm) | Ethanol [extracellular space] ⇌ Ethanol [periplasm] | several | - | WP_062406717.1 | -
Iron (II) transport via diffusion (extracellular to periplasm) | Fe2+ [extracellular space] ⇌ Fe2+ [periplasm] | several | - | WP_062406717.1 | -
Iron (III) transport via diffusion (extracellular to periplasm) | Fe3+ [extracellular space] ⇌ Fe3+ [periplasm] | several | - | WP_062406717.1 | -
Formate transport via diffusion (extracellular to periplasm) | Formate [extracellular space] ⇌ Formate [periplasm] | several | - | WP_062406717.1 | -
D-fructose transport via diffusion (extracellular to periplasm) | D-Fructose [extracellular space] ⇌ D-Fructose [periplasm] | several | - | - | -
Fumarate transport via diffusion (extracellular to periplasm) | Fumarate [extracellular space] ⇌ Fumarate [periplasm] | several | - | - | -
D-galacturonate transport via diffusion (extracellular to periplasm) | D-Galacturonate [extracellular space] ⇌ D-Galacturonate [periplasm] | several | - | WP_062406717.1 | -
D-glucuronat transport via diffusion (extracellular to periplasm) | D-Glucuronate [extracellular space] ⇌ D-Glucuronate [periplasm] | several | - | WP_062406717.1 | -
Glycerol transport via diffusion (extracellular to periplasm) | Glycerol [extracellular space] ⇌ Glycerol [periplasm] | several | - | WP_062406717.1 | -
Guanosine transport via diffusion (extracellular to periplasm) | Guanosine [extracellular space] ⇌ Guanosine [periplasm] | several | - | - | -
H2O transport via diffusion (extracellular to periplasm) | H2O [extracellular space] ⇌ H2O [periplasm] | several | - | WP_062406717.1 (can also be spontaneous) | -
H2s transport via diffusion (extracellular to periplasm) | Hydrogen sulfide [extracellular space] ⇌ Hydrogen sulfide [periplasm] | several | - | - | -
Hydrogen transport via diffusion (extracellular to periplasm) | H2 [extracellular space] ⇌ H2 [periplasm] | several | - | WP_062406717.1 | -
Mercury (Hg+2) transport via diffusion (extracellular to periplasm) | Hg2+ [extracellular space] ⇌ Hg2+ [periplasm] | several | - | - | -
L-histidine transport via diffusion (extracellular to periplasm) | L-Histidine [extracellular space] ⇌ L-Histidine [periplasm] | several | - | - | -
Proton transport via diffusion (extracellular to periplasm) | H+ [extracellular space] ⇌ H+ [periplasm] | several | - | WP_062406717.1 | -
Hexanoate transport via diffusion (extracellular to periplasm) | Hexanoate (n-C6:0) [extracellular space] ⇌ Hexanoate (n-C6:0) [periplasm] | several | - | - | -
Hypoxanthine transport via diffusion (extracellular to periplasm) | Hypoxanthine [extracellular space] ⇌ Hypoxanthine [periplasm] | several | - | WP_062406717.1 | -
L-isoleucine transport via diffusion (extracellular to periplasm) | L-Isoleucine [extracellular space] ⇌ L-Isoleucine [periplasm] | several | - | WP_062406717.1 | -
Isethionate transport via diffusion (extracellular to periplasm) | Isethionic acid [extracellular space] ⇌ Isethionic acid [periplasm] | several | - | WP_062406717.1 | -
Lactose transport via diffusion (extracellular to periplasm) | Lactose [extracellular space] ⇌ Lactose [periplasm] | several | - | - | -
L-leucine transport via diffusion (extracellular to periplasm) | L-Leucine [extracellular space] ⇌ L-Leucine [periplasm] | several | - | WP_062406717.1 | -
L-lactate transport via diffusion (extracellular to periplasm) | L-Lactate [extracellular space] ⇌ L-Lactate [periplasm] | several | - | - | -
L-lysine transport via diffusion (extracellular to periplasm) | L-Lysine [extracellular space] ⇌ L-Lysine [periplasm] | several | - | WP_062406717.1 | -
D-Malate transport via diffusion (extracellular to periplasm) | D-Malate [extracellular space] ⇌ D-Malate [periplasm] | several | - | - | -
Malate transport via diffusion (extracellular to periplasm) | L-Malate [extracellular space] ⇌ L-Malate [periplasm] | several | - | - | -
Melibiose transport via diffusion (extracellular to periplasm) | Melibiose [extracellular space] ⇌ Melibiose [periplasm] | several | - | - | -
Methanol transport via diffusion (extracellular to periplasm) | Methanol [extracellular space] ⇌ Methanol [periplasm] | several | - | WP_062406717.1 | -
Magnesium (Mg+2) transport via diffusion (extracellular to periplasm) | Magnesium [extracellular space] ⇌ Magnesium [periplasm] | several | - | WP_062406717.1 | -
Molybdate transport via diffusion (extracellular to periplasm) | Molybdate [extracellular space] ⇌ Molybdate [periplasm] | several | - | WP_062406717.1 | -
Methanesulfonate transport via diffusion (extracellular to periplasm) | Methanesulfonate [extracellular space] ⇌ Methanesulfonate [periplasm] | several | - | WP_062406717.1 | -
Sodium transport via diffusion (extracellular to periplasm) | Sodium [extracellular space] ⇌ Sodium [periplasm] | several | - | WP_062406717.1 | -
Ammonia transport via diffusion (extracellular to periplasm) | Ammonium [extracellular space] ⇌ Ammonium [periplasm] | several | - | WP_062406717.1 (can also be spontaneous) | -
Nickel transport via diffusion (extracellular to periplasm) | Nickel [extracellular space] ⇌ Nickel [periplasm] | several | - | WP_062406717.1 | -
Nitrite transport via diffusion (extracellular to periplasm) | Nitrite [extracellular space] ⇌ Nitrite [periplasm] | several | - | WP_062406717.1 | -
Nitrate transport via diffusion (extracellular to periplasm) | Nitrate [extracellular space] ⇌ Nitrate [periplasm] | several | - | WP_062406717.1 | -
Oxaloacetate transport via diffusion extracellular to periplasm | Oxaloacetate [extracellular space] ⇌ Oxaloacetate [periplasm] | several | 5.3.2.2 | - | -
Octanoate transport via diffusion (extracellular to periplasm) | Octanoate (n-C8:0) [extracellular space] ⇌ Octanoate (n-C8:0) [periplasm] | several | - | - | -
Orotate transport via diffusion (extracellular to periplasm) | Orotate [extracellular space] ⇌ Orotate [periplasm] | several | - | - | -
Phosphate transport via diffusion (extracellular to periplasm) | Phosphate [extracellular space] ⇌ Phosphate [periplasm] | several | - | WP_062406717.1 | -
Propionate transport via diffusion | Propionate (n-C3:0) [extracellular space] ⇌ Propionate (n-C3:0) [periplasm] | several | - | WP_062406717.1 | -
Putrescine transport via diffusion (extracellular to periplasm) | Putrescine [extracellular space] ⇌ Putrescine [periplasm] | several | - | - | -
Pyruvate transport via diffusion (extracellular to periplasm) | Pyruvate [extracellular space] ⇌ Pyruvate [periplasm] | several | - | WP_062406717.1 | -
Ribose transport via diffusion (extracellular to periplasm) | D-Ribose [extracellular space] ⇌ D-Ribose [periplasm] | several | - | - | -
Shikimate transport via diffusion (extracellular to periplasm) | Shikimate [extracellular space] ⇌ Shikimate [periplasm] | several | - | - | -
Sulfite transport via diffusion (extracellular to periplasm) | Sulfite [extracellular space] ⇌ Sulfite [periplasm] | several | - | WP_062406717.1 | -
Sulfate transport via diffusion (extracellular to periplasm) | Sulfate [extracellular space] ⇌ Sulfate [periplasm] | several | - | WP_062406717.1 | -
Spermidine transport via diffusion (extracellular to periplasm) | Spermidine [extracellular space] ⇌ Spermidine [periplasm] | several | - | - | -
Sulfoaceate transport via diffusion (extracellular to periplasm) | Sulfoacetate [extracellular space] ⇌ Sulfoacetate [periplasm] | several | - | WP_062406717.1 | -
Tartrate transport via diffusion (extracellular to periplasm) | L-tartrate [extracellular space] ⇌ L-tartrate [periplasm] | several | - | - | -
Taurine transport via diffusion (extracellular to periplasm) | Taurine [extracellular space] ⇌ Taurine [periplasm] | several | - | WP_062406717.1 | -
L-threonine transport via diffusion (extracellular to periplasm) | L-Threonine [extracellular space] ⇌ L-Threonine [periplasm] | several | - | - | -
Thiosulfate transport via diffusion (extracellular to periplasm) | Thiosulfate [extracellular space] ⇌ Thiosulfate [periplasm] | several | - | WP_062406717.1 | -
Uracil transport via diffusion (extracellular to periplasm) | Uracil [extracellular space] ⇌ Uracil [periplasm] | several | - | - | -
L-valine transport via diffusion (extracellular to periplasm) | L-Valine [extracellular space] ⇌ L-Valine [periplasm] | several | - | WP_062406717.1 | -
D-xylose transport via diffusion (extracellular to periplasm) | D-Xylose [extracellular space] ⇌ D-Xylose [periplasm] | several | - | - | -
Zinc (Zn+2) transport via diffusion (extracellular to periplasm) | Zinc [extracellular space] ⇌ Zinc [periplasm] | several | - | WP_062406717.1 | -

Subsystem: Transport, Outer Membrane Porin